Organism: Cardamine hirsuta
Source: MapMan bin assignment (PLAZA 5.0)

Genes assigned to this bin (3):
- CARHR013700
- CARHR025970
- CARHR146710

MapMan bin: Protein modification > phosphorylation > protein serine/threonine phosphatase superfamily > PPP Fe-Zn-dependent phosphatase families > PP2A-class  phosphatase complexes > scaffold component A
Identifier: 18.4.25.1.2.1
Parent bin: Protein modification > phosphorylation > protein serine/threonine phosphatase superfamily > PPP Fe-Zn-dependent phosphatase families > PP2A-class  phosphatase complexes
